One subsystem of Gut microbiome atlas model msp_1887, a genome-scale metabolic model of unclassified Sutterella (metagenomic species pangenome msp_1887): 7 reactions.
The model file names no subsystems; reactions are grouped by the subsystem or pathway that their identifiers have in BiGG, VMH, KEGG or MetaCyc, so a group may be only a fragment of its pathway.

1. D-Ribose 1,5-phosphomutase, EC 5.4.2.2, 5.4.2.7
   Ribose 1-phosphate ⇌ ribose-5-phosphate  (cytosol)

2. ATP:D-ribose-5-phosphate pyrophosphotransferase, EC 2.7.6.1
   ATP + ribose-5-phosphate → AMP + PRPP  (cytosol)

3. D-Ribose-5-phosphate ketol-isomerase, EC 5.3.1.6
   ribose-5-phosphate ⇌ D-Ribulose5-phosphate  (cytosol)

4. D-Ribulose-5-phosphate 3-epimerase, EC 5.1.3.1
   D-Ribulose5-phosphate ⇌ D-Xylulose5-phosphate  (cytosol)

5. beta-D-Glucose:NAD+ 1-oxoreductase, EC 1.1.1.47
   NAD + beta-D-Glucose ⇌ NADH + H+ + Gluconolactone  (cytosol)

6. beta-D-Glucose:NADP+ 1-oxoreductase, EC 1.1.1.47
   NADP + beta-D-Glucose ⇌ NADPH + H+ + Gluconolactone  (cytosol)

7. glycerate kinase, EC 2.7.1.31
   ATP + Glycerate → ADP + 2-Phospho-D-glycerate  (cytosol)

Subsystem: Pentose phosphate pathway